Organism: Sus scrofa

Ligands in cell-cell communication lists:
1. CXCL12: listed by ConnectomeDB2025; inferred from the human pair; PMID 26971834

Receptor: GPR17